Phenylalanine, tyrosine and tryptophan biosynthesis in Vulpes vulpes
Subsystem of 9627 (GEMsforTrophicLevels), a genome-scale metabolic model of Vulpes vulpes. It holds 160 reactions and 192 genes.

- CoA + H+ + N-arachidonoylglycine ⇌ arachidonyl-CoA + glycine in the mitochondria. HMR_3743 (EC 2.3.1.13), encoded by GLYAT. PMID 10903396, 10079066.
- O2 + phenylalanine + tetrahydrobiopterin → dihydrobiopterin + H2O + tyrosine in the cytosol. HMR_3940 (EC 1.14.16.1), encoded by PAH. PMID 3298976, 4074362.
- O2 + tetrahydrobiopterin + tyrosine → dihydrobiopterin + H2O + L-dopa in the cytosol. L-Tyrosine, Tetrahydrobiopterin:Oxygen Oxidoreductase (3-Hydroxylating) (EC 1.14.16.2), encoded by TH.
- L-dopa + SAM → 3-O-methyldopa + H+ + SAH in the cytosol. HMR_6730 (EC 2.1.1.6), encoded by LRRC51 or COMT. PMID 12075857.
- H+ + L-dopa → CO2 + dopamine in the cytosol. HMR_6731 (EC 4.1.1.28), encoded by DDC.
- H2O + salsolinol ⇌ acetaldehyde + dopamine in the cytosol. HMR_6734, no gene assigned. PMID 8891913, 10556560.
- 3-methoxytyramine + acetaldehyde ⇌ H2O + N-methylsalsolinol in the cytosol. HMR_6765, no gene assigned. PMID 8891913, 10556560.
- H2O + salsolinol-1-carboxylate ⇌ dopamine + pyruvate in the cytosol. HMR_6738, no gene assigned. PMID 10556560, 8891914.
- ascorbate + dopamine + O2 → dehydroascorbic acid + H2O + noradrenaline in the cytosol. HMR_6741 (EC 1.14.17.1), encoded by DBH.
- 4,6,7-trihydroxy-1,2,3,4-tetrahydroisoquinoline + H2O ⇌ formaldehyde + noradrenaline in the cytosol. HMR_6742, no gene assigned. PMID 8891913.
- 1,2,3,4-tetrahydro-beta-carboline + H2O ⇌ formaldehyde + tryptamine in the cytosol. HMR_6712, no gene assigned. PMID 8891913.
- H+ + H2O + N-methyl-4,6,7-trihydroxy-1,2,3,4-tetrahydroisoquinoline ⇌ adrenaline + formaldehyde in the cytosol. HMR_6744, no gene assigned. PMID 8891913.
- adrenaline + H2O + O2 → 3,4-dihydroxymandelaldehyde + H2O2 + methylamine in the cytosol. HMR_6745 (EC 1.4.3.4), encoded by MAOA or MAOB.
- 3,4-dihydroxymandelaldehyde + H2O + NAD+ → 3,4-dihydroxymandelate + 2 H+ + NADH in the cytosol. HMR_6753 (EC 1.2.1.5), encoded by ALDH1A3 or ALDH3A1. PMID 10424772, 11958479, 3466164.
- 3,4-dihydroxymandelate + SAM ⇌ H+ + SAH + vanillylmandelate in the cytosol. Catechol O-Methyltransferase (EC 2.1.1.6), encoded by LRRC51 or COMT.
- 3,4-dihydroxymandelaldehyde + H2O + NADP+ → 3,4-dihydroxymandelate + 2 H+ + NADPH in the cytosol. HMR_6754 (EC 1.2.1.5), encoded by ALDH1A3 or ALDH3A1. PMID 11790142, 12604221.
- 3,4-dihydroxymandelaldehyde + H+ + NADH ⇌ 3,4-dihydroxyphenylethyleneglycol + NAD+ in the cytosol. HMR_6756 (EC 1.1.1.1), encoded by LOC112932644 or ADH4 or LOC112932667 or ADHFE1.
- 3,4-dihydroxyphenylethyleneglycol + SAM → 3-methoxy-4-hydroxyphenylethyleneglycol + H+ + SAH in the cytosol. HMR_6757 (EC 2.1.1.6), encoded by LRRC51 or COMT.
- adrenaline + SAM → H+ + L-metanephrine + SAH in the cytosol. HMR_6746 (EC 2.1.1.6), encoded by LRRC51 or COMT.
- H2O + L-metanephrine + O2 → 3-methoxy-4-hydroxyphenylglycolaldehyde + H2O2 + methylamine in the cytosol. L-Metanephrine:Oxygen Oxidoreductase (Deaminating) (Flavin-Containing) (EC 1.4.3.4), encoded by MAOA or MAOB.
- 3-methoxy-4-hydroxyphenylglycolaldehyde + H2O + NAD+ → 2 H+ + NADH + vanillylmandelate in the cytosol. HMR_6748 (EC 1.2.1.5), encoded by ALDH1A3 or ALDH3A1. PMID 17379813, 18621017.
- 3-methoxy-4-hydroxyphenylglycolaldehyde + H2O + NADP+ → 2 H+ + NADPH + vanillylmandelate in the cytosol. HMR_6749 (EC 1.2.1.5), encoded by ALDH1A3 or ALDH3A1. PMID 17379813, 18621017.
- adrenaline + O2 → adrenochrome + H+ + 2 H2O in the cytosol. HMR_6818, no gene assigned.
- adrenochrome-O-semiquinone + H+ + NADP+ ⇌ adrenochrome + NADPH in the cytosol. HMR_6819 (EC 1.6.5.5), encoded by CRYZ or ENSVVUG00000013883. PMID 9164836.
- 5-S-glutathionyl-adrenochrome hydroquinone ⇌ adrenochrome + GSH in the cytosol. HMR_6820 (EC 2.5.1.18), encoded by LOC112914066 or LOC112914067 or LOC112914069 or LOC112918367 or LOC112918276 or MGST1 or GSTZ1 or GSTO1 or LOC112915906 or HPGDS or MGST3 or LOC112932738 or GSTK1 or LOC112909485 or ENSVVUG00000019441 or MGST2 or LOC112913752 or ENSVVUG00000024944. PMID 9164836, 9038184.
- 3-hydroxykynurenine-O-beta-D-glucoside + GSH ⇌ glutathionyl-3-hydroxykynurenine glucoside + H2O in the cytosol. HMR_6723 (EC 2.5.1.18), encoded by LOC112914066 or LOC112914067 or LOC112914069 or LOC112918367 or LOC112918276 or MGST1 or GSTZ1 or GSTO1 or LOC112915906 or HPGDS or MGST3 or LOC112932738 or GSTK1 or LOC112909485 or ENSVVUG00000019441 or MGST2 or LOC112913752 or ENSVVUG00000024944. PMID 10409626.
- 5-S-glutathionyl-dopamine ⇌ dopamine-O-quinone + GSH in the cytosol. HMR_6811 (EC 2.5.1.18), encoded by LOC112914066 or LOC112914067 or LOC112914069 or LOC112918367 or LOC112918276 or MGST1 or GSTZ1 or GSTO1 or LOC112915906 or HPGDS or MGST3 or LOC112932738 or GSTK1 or LOC112909485 or ENSVVUG00000019441 or MGST2 or LOC112913752 or ENSVVUG00000024944. PMID 9164836, 10903891.
- dopamine-O-quinone + H2O2 → dopaminochrome + H+ + 2 H2O in the cytosol. HMR_6813 (EC 1.11.1.7, 1.11.1.8, 1.11.2.2), encoded by TPO or EPX or LPO or MPO or PRDX6.
- aminochrome-O-semiquinone + NADP+ ⇌ dopaminochrome + NADPH in the cytosol. HMR_6814 (EC 1.6.5.5), encoded by CRYZ or ENSVVUG00000013883.
- 5-S-glutathionyl-aminochrome reduced ⇌ dopaminochrome + GSH in the cytosol. HMR_6815 (EC 2.5.1.18), encoded by LOC112914066 or LOC112914067 or LOC112914069 or LOC112918367 or LOC112918276 or MGST1 or GSTZ1 or GSTO1 or LOC112915906 or HPGDS or MGST3 or LOC112932738 or GSTK1 or LOC112909485 or ENSVVUG00000019441 or MGST2 or LOC112913752 or ENSVVUG00000024944. PMID 9503014, 8307579, 9480897, 2034681, 2345169, 8276420, 8473333, 1885604, 7587384, 8617495, 7789971, 9396740, 9417084, 8703034, 9278457, 10783391, 12618591, 12042665, 12720545, 14742434.
- dopaminochrome + H+ + NADPH ⇌ leukoaminochrome + NADP+ in the cytosol. HMR_6817 (EC 1.6.5.5), encoded by CRYZ or ENSVVUG00000013883. PMID 9164836.
- 5-S-glutathionyl-noradrenochrome hydroquinone ⇌ GSH + noradrenochrome in the cytosol. HMR_6824 (EC 2.5.1.18), encoded by LOC112914066 or LOC112914067 or LOC112914069 or LOC112918367 or LOC112918276 or MGST1 or GSTZ1 or GSTO1 or LOC112915906 or HPGDS or MGST3 or LOC112932738 or GSTK1 or LOC112909485 or ENSVVUG00000019441 or MGST2 or LOC112913752 or ENSVVUG00000024944. PMID 9038184, 9164836.
- 5-S-glutathionyl-L-dopa ⇌ GSH + L-dopaquinone in the cytosol. HMR_6883 (EC 2.5.1.18), encoded by LOC112914066 or LOC112914067 or LOC112914069 or LOC112918367 or LOC112918276 or MGST1 or GSTZ1 or GSTO1 or LOC112915906 or HPGDS or MGST3 or LOC112932738 or GSTK1 or LOC112909485 or ENSVVUG00000019441 or MGST2 or LOC112913752 or ENSVVUG00000024944. PMID 10903891.
- 5-S-glutathionyl-dopachrome hydroquinone ⇌ GSH + L-dopachrome in the cytosol. HMR_6886 (EC 2.5.1.18), encoded by LOC112914066 or LOC112914067 or LOC112914069 or LOC112918367 or LOC112918276 or MGST1 or GSTZ1 or GSTO1 or LOC112915906 or HPGDS or MGST3 or LOC112932738 or GSTK1 or LOC112909485 or ENSVVUG00000019441 or MGST2 or LOC112913752 or ENSVVUG00000024944. PMID 10903891.
- 2-carboxy-2,3-dihydro-5,6-dihydroxyindole + L-dopaquinone ⇌ L-dopa + L-dopachrome in the cytosol. HMR 6876, no gene assigned. PMID 11744399.
- 5-(S-L-cysteinyl)-dopaquinone + L-dopa ⇌ 5-S-cysteinyldopa + L-dopaquinone in the cytosol. HMR_6878, no gene assigned. PMID 10903891.
- 5-S-cysteinyldopa ⇌ cysteine + L-dopaquinone in the cytosol. HMR_6877, no gene assigned. PMID 8931873, 8819121.
- 2-carboxy-2,3-dihydro-5,6-dihydroxyindole + H+ ⇌ L-dopaquinone in the cytosol. HMR_6875, no gene assigned. PMID 11744399.
- 1,4-benzothiazine-O-quinonimine + 5-S-cysteinyldopa ⇌ 3,4-dihydro-1,4-benzothiazine-3-carboxylate + 5-(S-L-cysteinyl)-dopaquinone in the cytosol. HMR_6880, no gene assigned. PMID 10490271, 10806337.
- 3,4-dihydro-1,4-benzothiazine-3-carboxylate → benzothiazine + CO2 + H+ in the cytosol. HMR_6881, no gene assigned. PMID 10806337, 10490271.
- 3,5-dihydroxy-3,4-dihydro-1,4-benzothiazine ⇌ benzothiazine + H2O in the cytosol. HMR_6882, no gene assigned. PMID 10806337, 10490271.
- 1,4-benzothiazine-O-quinonimine + H+ + H2O ⇌ 5-(S-L-cysteinyl)-dopaquinone in the cytosol. HMR_6879, no gene assigned. PMID 10490271, 10806337.
- L-dopachrome + NADPH ⇌ dopachrome-O-semiquinone + H+ + NADP+ in the cytosol. HMR_6885 (EC 1.6.5.5), encoded by CRYZ or ENSVVUG00000013883. PMID 12582999, 10903891.
- L-dopachrome → 5,6-dihydroxyindole-2-carboxylate in the cytosol. HMR_6888 (EC 5.3.3.12), encoded by DCT.
- 5,6-dihydroxyindole-2-carboxylate + O2 → 5,6-indolequinone-2-carboxylate + H2O2 in the cytosol. HMR_6889 (EC 1.1.3.-, 1.14.18.1), encoded by TYR or TYRP1. PMID 11171088.
- H+ + NADP+ + noradrenochrome-O-semiquinone ⇌ NADPH + noradrenochrome in the cytosol. HMR_6823 (EC 1.6.5.5), encoded by CRYZ or ENSVVUG00000013883. PMID 9164836.
- 6,7-dihydroxy-1,2,3,4-tetrahydroisoquinoline + H2O ⇌ dopamine + formaldehyde in the cytosol. HMR_6807, no gene assigned. PMID 8891913.
- dopamine + H2O + O2 → 3,4-dihydroxyphenylacetaldehyde + H+ + H2O2 + NH3 in the cytosol. HMR_6758 (EC 1.4.3.4, 1.4.3.6, 1.4.3.21, 1.4.3.22), encoded by AOC1 or MAOA or MAOB or AOC2 or LOC112910792 or ENSVVUG00000023935.
- 3,4-dihydroxyphenylacetaldehyde + dopamine ⇌ H2O + norlaudanosoline in the cytosol. HMR_6759 (EC 4.2.1.78), no gene assigned. PMID 8891913, 10556560.
- 3,4-dihydroxyphenylacetaldehyde + H2O + NAD+ → 3,4-dihydroxyphenylacetate + 2 H+ + NADH in the cytosol. HMR_6760 (EC 1.2.1.5), encoded by ALDH1A3 or ALDH3A1.
- 3,4-dihydroxyphenylacetate + SAM → H+ + homovanillate + SAH in the cytosol. HMR_6762 (EC 2.1.1.6), encoded by LRRC51 or COMT.
- 3,4-dihydroxyphenylacetaldehyde + H2O + NADP+ → 3,4-dihydroxyphenylacetate + 2 H+ + NADPH in the cytosol. HMR_6761 (EC 1.2.1.5), encoded by ALDH1A3 or ALDH3A1.
- dopamine + SAM → 3-methoxytyramine + H+ + SAH in the cytosol. HMR_6763 (EC 2.1.1.6), encoded by LRRC51 or COMT.
- 3-methoxytyramine + H2O + O2 → 3-methoxy-4-hydroxyphenylacetaldehyde + H+ + H2O2 + NH3 in the cytosol. HMR_6764 (EC 1.4.3.4), encoded by MAOA or MAOB.
- 3-methoxy-4-hydroxyphenylacetaldehyde + H2O + NAD+ → 2 H+ + homovanillate + NADH in the cytosol. HMR_6766 (EC 1.2.1.5), encoded by ALDH1A3 or ALDH3A1. PMID 17379813, 18621017.
- 3-methoxy-4-hydroxyphenylacetaldehyde + H2O + NADP+ → 2 H+ + homovanillate + NADPH in the cytosol. HMR_6767 (EC 1.2.1.5), encoded by ALDH1A3 or ALDH3A1. PMID 1898068.
- dopamine + H2O2 → dopamine-O-quinone + 2 H2O in the cytosol. HMR_6808 (EC 1.11.1.7), encoded by PXDN or EPX or LPO or PRDX6 or PXDNL. PMID 9164836.
- SAM + tryptamine → H+ + N-methyltryptamine + SAH in the cytosol. HMR_6711 (EC 2.1.1.49), encoded by LOC112926001.
- H2O + O2 + tryptamine → H+ + H2O2 + indole-3-acetaldehyde + NH3 in the cytosol. HMR_6713 (EC 1.4.3.4, 1.4.3.22), encoded by AOC1 or MAOA or MAOB.
- H2O + indole-3-acetaldehyde + NAD+ → 2 H+ + indoleacetate + NADH in the cytosol. HMR_6714 (EC 1.2.1.3), encoded by ENSVVUG00000003042 or ALDH9A1 or ALDH2 or ENSVVUG00000015888 or ALDH1B1 or ENSVVUG00000030039 or ENSVVUG00000030040 or ALDH7A1.
- indoleacetate + SAM → methyl-indole-3-acetate + SAH in the cytosol. HMR_6715 (EC 2.1.1.6), encoded by LRRC51 or COMT. PMID 8527006.
- noradrenaline + SAM → adrenaline + H+ + SAH in the cytosol. HMR_6743 (EC 2.1.1.28), encoded by PNMT.
- noradrenaline + SAM → H+ + normetanephrine + SAH in the cytosol. HMR_6750 (EC 2.1.1.6), encoded by LRRC51 or COMT.
- H2O + normetanephrine + O2 → 3-methoxy-4-hydroxyphenylglycolaldehyde + H+ + H2O2 + NH3 in the cytosol. HMR_6751 (EC 1.4.3.4), encoded by MAOA or MAOB.
- H2O + noradrenaline + O2 → 3,4-dihydroxymandelaldehyde + H+ + H2O2 + NH3 in the cytosol. HMR_6752 (EC 1.4.3.4), encoded by MAOA or MAOB.
- noradrenaline → 5 H+ + noradrenochrome in the cytosol. HMR_6822, no gene assigned.
- 2 H+ + O2 + tyrosine → H2O + L-dopa in the cytosol. L-Tyrosine:Oxygen Oxidoreductase (EC 1.14.18.1), encoded by TYR.
- AKG + tyrosine → 4-hydroxyphenylpyruvate + glutamate in the cytosol. HMR_6768 (EC 2.6.1.1, 2.6.1.5, 2.6.1.57), encoded by TAT or GOT1 or GOT2. PMID 15865, 3207426, 4396841, 7719646, 7999802.
- 4-hydroxyphenylpyruvate → 2-hydroxy-3-(4-hydroxyphenyl)propenoate in the cytosol. HMR_6771 (EC 5.3.2.1), encoded by MIF.
- 4-hydroxyphenylpyruvate + O2 → CO2 + homogentisate in the cytosol. HMR_6772 (EC 1.13.11.27), encoded by HPD. PMID 2014797, 3037254, 4627454.
- homogentisate + O2 → 4-maleylacetoacetate + H+ in the cytosol. HMR_6774 (EC 1.13.11.5), encoded by HGD. PMID 7705358, 9244427.
- 4-maleylacetoacetate → fumarylacetoacetate in the cytosol. HMR_6776 (EC 5.2.1.2), encoded by GSTZ1.
- fumarylacetoacetate + H2O → acetoacetate + fumarate + H+ in the cytosol. HMR_6778 (EC 3.7.1.2), encoded by FAH. PMID 8364576.
- 4-hydroxyphenylpyruvate + H+ + NADH → 4-hydroxyphenyllactate + NAD+ in the cytosol. (R)-4-Hydroxyphenyllactate Dehydrogenase (EC 1.1.1.222, 1.1.1.237), no gene assigned.
- 4-hydroxyphenyllactate → 4-coumarate + H2O in the cytosol. HMR_6783, no gene assigned.
- 4-coumarate + ATP + CoA → 4-coumaroyl-CoA + AMP + PPi in the cytosol. HMR_6784 (EC 6.2.1.12), no gene assigned.
- 4-coumaroyl-CoA + CoA + H2O + NAD+ → 4-hydroxybenzoyl-CoA + acetyl-CoA + H+ + NADH in the cytosol. HMR 6785, no gene assigned.
- 4-hydroxybenzoyl-CoA + H2O → 4-hydroxybenzoate + CoA + H+ in the cytosol. 4-Hydroxybenzoyl Coenzyme A Hydrolase (EC 3.1.2.23), no gene assigned.
- 4-hydroxy-2-quinolinecarboxylic acid + glutamate + H2O ⇌ AKG + kynurenine in the cytosol. HMR_4222 (EC 2.6.1.7), encoded by AADAT or KYAT1 or KYAT3. PMID 10756023.
- 3-hydroxy-L-kynurenine + AKG → 4-(2-amino-3-hydroxyphenyl)-2,4-dioxobutanoate + glutamate in the cytosol. HMR_4244 (EC 2.6.1.7), encoded by AADAT or KYAT1 or KYAT3. PMID 1017797.
- 4-(2-amino-3-hydroxyphenyl)-2,4-dioxobutanoate → H2O + xanthurenate in the cytosol. HMR_4245, no gene assigned. PMID 18124509, 6027578.
- 3-hydroxy-L-kynurenine + AKG ⇌ glutamate + H2O + xanthurenate in the cytosol. HMR_4246 (EC 2.6.1.7), encoded by AADAT or KYAT1 or KYAT3. PMID 10559215, 8908429.
- 3-hydroxykynurenine-O-beta-D-glucoside + AKG ⇌ glutamate + H2O + xanthurenate-8-O-beta-D-glucoside in the cytosol. HMR_6722 (EC 2.6.1.-), encoded by GOT1L1. PMID 10409626.
- AKG + phenylalanine ⇌ glutamate + phenylpyruvate in the cytosol. HMR_6725 (EC 2.6.1.1, 2.6.1.5, 2.6.1.57), encoded by TAT or GOT1 or GOT2.
- O2 + phenylpyruvate → 2-hydroxyphenylacetate + CO2 in the cytosol. HMR_6726 (EC 1.13.11.27), encoded by HPD.
- phenylpyruvate → 2-hydroxy-3-phenylpropenoate in the cytosol. HMR_6727 (EC 5.3.2.1), encoded by MIF.
- H+ + oxo-xanthurenate ⇌ xanthurenate in the cytosol. HMR_4248, no gene assigned. PMID 8986443, 8908429.
- 3-hydroxy-L-kynurenine + H2O + NADP+ ⇌ H+ + kynurenine + NADPH + O2 in the cytosol. HMR_4220 (EC 1.14.13.9), encoded by KMO.
- H2O + kynurenine → alanine + anthranilate + H+ in the cytosol. HMR_4224 (EC 3.7.1.3), encoded by KYNU. PMID 12850267, 2243296, 2732805, 377059, 501446, 6027578, 6466295.
- 2 H+ + kynurenine + UDP-glucuronate → 3-hydroxykynurenine-O-beta-D-glucoside + UDP in the cytosol. HMR_6720, no gene assigned.
- 3-hydroxykynurenine-O-beta-D-glucoside + NADH → 4-(2-amino-3-hydroxyphenyl)-4-oxobutanoic acid-O-glucoside + NAD+ + NH3 in the cytosol. HMR_6721 (EC 3.5.4.-), no gene assigned. PMID 10409626.
- H2O + O2 + tyrosine → 4-hydroxyphenylpyruvate + H+ + H2O2 + NH3 in the cytosol. HMR_6770 (EC 1.4.3.2), encoded by IL4I1. PMID 15865, 3207426, 4396841, 7719646, 7999802.
- H+ + tyrosine → CO2 + tyramine in the cytosol. HMR_6787 (EC 4.1.1.28), encoded by DDC.
- SAM + tyramine → H+ + N-methyltyramine + SAH in the cytosol. HMR_6788 (EC 2.1.1.49, 2.1.1.6), encoded by LOC112926001 or LRRC51 or COMT. PMID 9813302, 10552930.
- N-methyltyramine + SAM → H+ + hordenine + SAH in the cytosol. HMR_6802 (EC 2.1.1.-), no gene assigned.
- hordenine + O2 → H2O + N,N-dimethyldopaminequinone in the cytosol. HMR_6803 (EC 1.14.18.1), encoded by TYR. PMID 10620346.
- 2 H+ + N,N-dimethylindoliumolate ⇌ N,N-dimethyldopaminequinone in the cytosol. HMR_6806, no gene assigned. PMID 10620346.
- H2O + O2 + tyramine → 4-hydroxyphenylacetaldehyde + H+ + H2O2 + NH3 in the cytosol. HMR_6789 (EC 1.4.3.4, 1.4.3.21), encoded by AOC1 or MAOA or MAOB or AOC2 or LOC112910792 or ENSVVUG00000023935.
- 4-hydroxyphenylacetaldehyde + H2O + NAD+ → 4-hydroxyphenylacetate + 2 H+ + NADH in the cytosol. HMR_6790 (EC 1.2.1.5), encoded by ALDH1A3 or ALDH3A1.
- 4-hydroxy-3-nitrophenylacetate + 2 H+ ⇌ 4-hydroxyphenylacetate + nitrite in the cytosol. HMR_6792, no gene assigned. PMID 9586954.
- 4-hydroxyphenylacetaldehyde + H2O + NADP+ → 4-hydroxyphenylacetate + 2 H+ + NADPH in the cytosol. HMR_6791 (EC 1.2.1.5), encoded by ALDH1A3 or ALDH3A1.
- O2 + tyrosine → H2O + L-dopaquinone in the cytosol. L-Tyrosine, L-Dopa:Oxygen Oxidoreductase (EC 1.14.18.1), encoded by TYR.
- 3-hydroxy-L-kynurenine + H2O → 3-hydroxyanthranilate + alanine in the cytosol. HMR_4225 (EC 3.7.1.3), encoded by KYNU.
- 2 3-hydroxyanthranilate + 4 O2 → cinnavalininate + 4 H+ + 2 H2O2 + 2 O2- in the cytosol. HMR_4227 (EC 1.11.1.6), encoded by CAT.
- 2-amino-3-carboxymuconate semialdehyde + H+ → 2-aminomuconate semialdehyde + CO2 in the cytosol. HMR_4231 (EC 4.1.1.45), encoded by ACMSD. PMID 12140278.
- 2-aminomuconate semialdehyde ⇌ H+ + H2O + picolinic acid in the cytosol. HMR_4232, no gene assigned. PMID 9291104.
- 2-aminomuconate semialdehyde + H2O + NAD+ → 2-aminomuconate + 2 H+ + NADH in the cytosol. HMR_4233 (EC 1.2.1.32), no gene assigned.
- 2-aminomuconate + H2O + NADPH → 2-oxoadipate + NADP+ + NH3 in the cytosol. HMR_4235 (EC 1.5.1.-), no gene assigned.
- glutaryl-CoA + H+ + ubiquinone → CO2 + crotonyl-CoA + ubiquinol in the mitochondria. HMR_4242 (EC 1.3.8.6), encoded by GCDH. PMID 3081514.
- FAD + glutaryl-CoA + H+ → CO2 + crotonyl-CoA + FADH2 in the mitochondria. HMR_4243 (EC 1.3.8.6), encoded by GCDH.
- 1-(1,2,3,4,5-pentahydroxypent-1-yl)-1,2,3,4-tetrahydro-beta-carboline-3-carboxylate + H2O ⇌ mannose + tryptophan in the cytosol. HMR_6708, no gene assigned. PMID 10493906.
- O2 + tryptophan → L-formylkynurenine in the cytosol. HMR_4214 (EC 1.13.11.11, 1.13.11.52), encoded by IDO1 or IDO2 or TDO2. PMID 10564724, 446865, 7514170.
- H2O + L-formylkynurenine → formate + H+ + kynurenine in the cytosol. HMR_4216 (EC 3.5.1.49, 3.5.1.9), encoded by AFMID.
- H2O + L-formylkynurenine → alanine + formylanthranilate + H+ in the cytosol. HMR_4218 (EC 3.7.1.3), encoded by KYNU. PMID 11354681, 162555, 17334708, 1772066.
- formylanthranilate + H2O → anthranilate + formate + H+ in the cytosol. HMR_4219 (EC 3.5.1.9), encoded by AFMID. PMID 4140137, 4190298.
- H+ + tryptophan → CO2 + tryptamine in the cytosol. HMR_6707 (EC 4.1.1.28), encoded by DDC.
- beta-carboline + 2 H2O ⇌ tryptophan in the cytosol. HMR_6709, no gene assigned.
- beta-carboline + SAM → H+ + harman + SAH in the cytosol. HMR_6710 (EC 2.1.1.-), encoded by (PRMT5 and PRMT1) or ENSVVUG00000000027 or METTL15 or PRMT6 or TFB2M or TRMT11 or METTL6 or ENSVVUG00000002395 or FBLL1 or NSUN6 or MRM2 or METTL2A or EEF1AKMT2 or FTSJ3 or FBL or EEF1AKMT1 or TYW3 or METTL4 or TARBP1 or ENSVVUG00000007481 or TFB1M or TRMT10A or SMYD2 or METTL14 or METTL17 or PRMT9 or HEMK2 or LCMT2 or PRMT3 or EMG1 or METTL21A or ETFBKMT or PRMT7 or LOC112907898 or ALKBH8 or NDUFAF5 or ENSVVUG00000014500 or METTL13 or NSUN7 or METTL23 or METTL8 or METTL5 or EEF1AKMT3 or METTL22 or FTSJ1 or CMTR2 or ENSVVUG00000017717 or TGS1 or PRMT8 or MRM1 or TRMT9B or TRMT10B or PRMT2 or METTL21C or COQ5 or NSUN3 or MRM3 or TRMT10C or METTL16 or TRMT13 or EHMT2 or MEPCE or ENSVVUG00000023470 or BCDIN3D or LOC112922417 or SETD6 or LCMT1 or RRP8 or NSUN5 or BUD23 or TMT1A or METTL18 or ENSVVUG00000027782 or HEMK1 or EHMT1 or VCPKMT or CSKMT. PMID 1528988.
- 5-hydroxy-L-tryptophan + O2 → 5-hydroxy-N-formylkynurenine in the cytosol. HMR_6716 (EC 1.13.11.52), encoded by IDO1 or IDO2.
- 5-hydroxy-N-formylkynurenine + H2O → 5-hydroxykynurenine + formate + H+ in the cytosol. HMR_6717 (EC 3.5.1.9), encoded by AFMID.
- 5-hydroxykynurenine + H+ → 5-hydroxykynurenamine + CO2 in the cytosol. HMR_6718 (EC 4.1.1.28), encoded by DDC.
- 5-hydroxykynurenamine + O2 → 4,6-dihydroxyquinoline + H+ + H2O2 + NH3 in the cytosol. HMR_6719 (EC 1.4.3.4), encoded by MAOA or MAOB.
- salsolinol + SAM → H+ + SAH + salsoline in the cytosol. HMR_6735 (EC 2.1.1.6), encoded by LRRC51 or COMT. PMID 8891913, 10556560.
- salsolinol + SAM → H+ + N-methylsalsolinol + SAH in the cytosol. HMR_6736 (EC 2.1.1.6), encoded by LRRC51 or COMT. PMID 10556560, 8891913.
- salsolinol + SAM → (R)-1,2-dimethyl-5,6-dihydroxy-tetrahydroisoquinoline + H+ + SAH in the cytosol. HMR_6737 (EC 2.1.1.-), encoded by (PRMT5 and PRMT1) or ENSVVUG00000000027 or METTL15 or PRMT6 or TFB2M or TRMT11 or METTL6 or ENSVVUG00000002395 or FBLL1 or NSUN6 or MRM2 or METTL2A or EEF1AKMT2 or FTSJ3 or FBL or EEF1AKMT1 or TYW3 or METTL4 or TARBP1 or ENSVVUG00000007481 or TFB1M or TRMT10A or SMYD2 or METTL14 or METTL17 or PRMT9 or HEMK2 or LCMT2 or PRMT3 or EMG1 or METTL21A or ETFBKMT or PRMT7 or LOC112907898 or ALKBH8 or NDUFAF5 or ENSVVUG00000014500 or METTL13 or NSUN7 or METTL23 or METTL8 or METTL5 or EEF1AKMT3 or METTL22 or FTSJ1 or CMTR2 or ENSVVUG00000017717 or TGS1 or PRMT8 or MRM1 or TRMT9B or TRMT10B or PRMT2 or METTL21C or COQ5 or NSUN3 or MRM3 or TRMT10C or METTL16 or TRMT13 or EHMT2 or MEPCE or ENSVVUG00000023470 or BCDIN3D or LOC112922417 or SETD6 or LCMT1 or RRP8 or NSUN5 or BUD23 or TMT1A or METTL18 or ENSVVUG00000027782 or HEMK1 or EHMT1 or VCPKMT or CSKMT. PMID 11008878.
- salsolinol-1-carboxylate + SAM → H+ + SAH + salsoline-1-carboxylate in the cytosol. HMR_6739 (EC 2.1.1.6), encoded by LRRC51 or COMT. PMID 8891913, 10556560.
- salsolinol-1-carboxylate → 1,2-dehydrosalsolinol + CO2 + 2 H+ in the cytosol. HMR_6740 (EC 4.1.1.28), encoded by DDC. PMID 10556560, 8891913.
- 3,5,3-triiodo-L-thyronine-beta-D-glucuronoside + H+ + UDP ⇌ triiodothyronine + UDP-glucuronate in the cytosol. HMR_6798 (EC 2.4.1.17), encoded by LOC112923689 or LOC112923691 or LOC112933538 or ENSVVUG00000010851 or ENSVVUG00000010856 or LOC112933529 or LOC112925484 or ENSVVUG00000025415. PMID 7263841, 8405382.
- 3,3-diiodo-L-thyronine + iodide + NADP+ ⇌ NADPH + triiodothyronine in the cytosol. Thyroxine 5'-Deiodinase (EC 1.97.1.10, 1.97.1.11), encoded by DIO2 or DIO1 or ENSVVUG00000028615.
- 3,5-diiodo-L-thyronine + iodide + NADP+ ⇌ NADPH + triiodothyronine in the cytosol. HMR_6840 (EC 1.97.1.10), encoded by DIO2 or DIO1.
- iodide + NADP+ + triiodothyronine ⇌ NADPH + thyroxine in the cytosol. L-Thyroxine Iodohydrolase (Reducing) (EC 1.97.1.10), encoded by DIO2 or DIO1.
- 3,5,3,5-tetraiodo-L-thyronine-beta-D-glucuronoside + H+ + UDP ⇌ thyroxine + UDP-glucuronate in the cytosol. HMR_6800 (EC 2.4.1.17), encoded by LOC112923689 or LOC112923691 or LOC112933538 or ENSVVUG00000010851 or ENSVVUG00000010856 or LOC112933529 or LOC112925484 or ENSVVUG00000025415. PMID 7263841, 8405382.
- 3,3-diiodo-L-thyronine + UDP-glucuronate → 3,3-diiodo-L-thyronine-beta-D-glucuronoside + H+ + UDP in the cytosol. HMR_6828 (EC 2.4.1.17), encoded by LOC112923689 or LOC112923691 or LOC112933538 or ENSVVUG00000010851 or ENSVVUG00000010856 or LOC112933529 or LOC112925484 or ENSVVUG00000025415. PMID 7263841.
- 3,3,5-triiodo-L-thyronine-beta-D-glucuronoside + H+ + UDP ⇌ reverse triiodthyronine + UDP-glucuronate in the cytosol. HMR_6836 (EC 2.4.1.17), encoded by LOC112923689 or LOC112923691 or LOC112933538 or ENSVVUG00000010851 or ENSVVUG00000010856 or LOC112933529 or LOC112925484 or ENSVVUG00000025415. PMID 1339448, 7263841, 8405382.
- 3,3-diiodo-L-thyronine + iodide + NADP+ ⇌ NADPH + reverse triiodthyronine in the cytosol. Thyroxine 5'-Deiodinase (EC 1.97.1.10), encoded by DIO2 or DIO1.
- PAPS + reverse triiodthyronine → 3,5,3-triiodothyronine-4-sulfate + H+ + PAP in the cytosol. HMR 6838 (EC 2.8.2.-), encoded by SULT1B1 or LOC112929150. PMID 10199779, 9463486, 8767510, 11397879, 12039030.
- 3,5,3-triiodothyronine-4-sulfate + H2O → H+ + reverse triiodthyronine + sulfate in the cytosol. Steryl-Sulfatase (EC 3.1.6.2), encoded by STS. PMID 3988241, 8767510, 2765556, 7263841, 11861502.
- 3,5-diiodo-L-thyronine-beta-D-glucuronoside + H+ + UDP ⇌ 3,5-diiodo-L-thyronine + UDP-glucuronate in the cytosol. HMR_6842 (EC 2.4.1.17), encoded by LOC112923689 or LOC112923691 or LOC112933538 or ENSVVUG00000010851 or ENSVVUG00000010856 or LOC112933529 or LOC112925484 or ENSVVUG00000025415. PMID 3988241, 7263841, 8333863.
- 3,5-diiodo-L-thyronine + PAPS → 3,5-diiodo-L-thyronine-4-O-sulfate + H+ + PAP in the cytosol. HMR 6844 (EC 2.8.2.-), encoded by SULT1B1 or LOC112929150. PMID 10199779, 9463486, 8767510, 11397879, 12039030.
- 3,5-diiodo-L-thyronine-4-O-sulfate + H2O → 3,5-diiodo-L-thyronine + H+ + sulfate in the cytosol. HMR_6845 (EC 3.1.6.2), encoded by STS. PMID 3988241, 8767510, 2765556, 7263841, 11861502.
- 3,5-diiodo-L-thyronine + NADPH ⇌ 3-monoiodo-L-thyronine + iodide + NADP+ in the cytosol. HMR_6848 (EC 1.97.1.10), encoded by DIO2 or DIO1.
- 3-monoiodo-L-thyronine + PAPS → 3-monoiodo-L-thyronine-4-O-sulfate + H+ + PAP in the cytosol. HMR 6850 (EC 2.8.2.-), encoded by SULT1B1 or LOC112929150. PMID 10199779, 9463486, 8767510, 11397879, 12039030.
- 3-monoiodo-L-thyronine-4-O-sulfate + H2O → 3-monoiodo-L-thyronine + H+ + sulfate in the cytosol. HMR_6851 (EC 3.1.6.2), encoded by STS. PMID 3988241, 8767510, 2765556, 7263841, 11861502.
- 3,3-diiodo-L-thyronine + UDP-glucuronate → 3,3-diiodo-L-thyronine-beta-D-glucuronoside + H+ + UDP in the endoplasmic reticulum. HMR_6830 (EC 2.4.1.17), encoded by LOC112923689 or LOC112923691 or LOC112933538 or ENSVVUG00000010851 or ENSVVUG00000010856 or LOC112933529 or LOC112925484 or ENSVVUG00000025415. PMID 7263841.
- 3,5-diiodo-L-thyronine + UDP-glucuronate → 3,5-diiodo-L-thyronine-beta-D-glucuronoside + H+ + UDP in the endoplasmic reticulum. HMR_6843 (EC 2.4.1.17), encoded by LOC112923689 or LOC112923691 or LOC112933538 or ENSVVUG00000010851 or ENSVVUG00000010856 or LOC112933529 or LOC112925484 or ENSVVUG00000025415. PMID 3988241, 7263841, 8333863.
- 3,5-diiodo-L-thyronine + NADPH ⇌ 3-monoiodo-L-thyronine + iodide + NADP+ in the endoplasmic reticulum. HMR_6849 (EC 1.97.1.10), encoded by DIO2 or DIO1.
- 3,3-diiodo-L-thyronine + iodide + NADP+ ⇌ NADPH + triiodothyronine in the endoplasmic reticulum. HMR_6827 (EC 1.97.1.10, 1.97.1.11), encoded by DIO2 or DIO1 or ENSVVUG00000028615.
- triiodothyronine + UDP-glucuronate → 3,5,3-triiodo-L-thyronine-beta-D-glucuronoside + H+ + UDP in the endoplasmic reticulum. HMR_6799 (EC 2.4.1.17), encoded by LOC112923689 or LOC112923691 or LOC112933538 or ENSVVUG00000010851 or ENSVVUG00000010856 or LOC112933529 or LOC112925484 or ENSVVUG00000025415. PMID 7263841, 8405382.
- 3,5-diiodo-L-thyronine + iodide + NADP+ ⇌ NADPH + triiodothyronine in the endoplasmic reticulum. HMR_6841 (EC 1.97.1.10), encoded by DIO2 or DIO1.
- iodide + NADP+ + triiodothyronine ⇌ NADPH + thyroxine in the endoplasmic reticulum. HMR_6855 (EC 1.97.1.10), encoded by DIO2 or DIO1.
- thyroxine + UDP-glucuronate → 3,5,3,5-tetraiodo-L-thyronine-beta-D-glucuronoside + H+ + UDP in the endoplasmic reticulum. HMR_6801 (EC 2.4.1.17), encoded by LOC112923689 or LOC112923691 or LOC112933538 or ENSVVUG00000010851 or ENSVVUG00000010856 or LOC112933529 or LOC112925484 or ENSVVUG00000025415. PMID 7263841, 8405382.
- 3,3-diiodo-L-thyronine + iodide + NADP+ ⇌ NADPH + reverse triiodthyronine in the endoplasmic reticulum. HMR_6835 (EC 1.97.1.10), encoded by DIO2 or DIO1.
- reverse triiodthyronine + UDP-glucuronate → 3,3,5-triiodo-L-thyronine-beta-D-glucuronoside + H+ + UDP in the endoplasmic reticulum. HMR_6837 (EC 2.4.1.17), encoded by LOC112923689 or LOC112923691 or LOC112933538 or ENSVVUG00000010851 or ENSVVUG00000010856 or LOC112933529 or LOC112925484 or ENSVVUG00000025415. PMID 1339448, 7263841, 8405382.
- O2 + phenylalanine → 2-phenylacetamide + CO2 + H2O in the cytosol. L-Phenylalanine:Oxygen Oxidoreductase (Decarboxylating) (EC 1.11.1.7), encoded by PXDN or EPX or LPO or PRDX6 or PXDNL.
- O2 + phenylalanine + tetrahydrobiopterin → 4alpha-hydroxytetrahydrobiopterin + tyrosine in the cytosol. HMR_8539 (EC 1.14.16.1), encoded by PAH.
- ATP + CoA + phenylacetate → AMP + phenylacetyl-CoA + PPi in the cytosol. HMR_8794, no gene assigned.
- glutamine + phenylacetyl-CoA → CoA + phenylacetylglutamine in the cytosol. HMR_8795, no gene assigned.
- glycine + phenylacetyl-CoA → CoA + H+ + phenylacetylglycine in the cytosol. HMR_8796 (EC 2.3.1.13), encoded by GLYAT.
- 3,3-diiodo-L-thyronine + PAPS → 3,3-diiodo-L-thyronine-4-O-sulfate + H+ + PAP in the cytosol. HMR_6829 (EC 2.8.2.-), encoded by SULT4A1 or CHST9 or SULT1B1 or UST or ENSVVUG00000006866 or NDST1 or LOC112931013 or LOC112930966 or HS6ST1 or LOC112929150 or LOC112929020 or ENSVVUG00000013860 or CHST7 or CHST8 or CHST4 or CHST2 or GAL3ST2 or NDST2 or GAL3ST4 or GAL3ST3 or CHST10 or HS2ST1. PMID 10199779, 9463486, 8767510, 11397879, 12039030.
- 3,3-diiodo-L-thyronine-4-O-sulfate + H2O → 3,3-diiodo-L-thyronine + H+ + sulfate in the cytosol. HMR_6831 (EC 3.1.6.2), encoded by STS. PMID 8767510, 2765556, 7263841, 11861502, 3988241.

Genes: GLYAT, PAH, IDO1, IDO2, TDO2, AFMID, KYNU, KMO, AADAT, KYAT1, KYAT3, CAT, ACMSD, GCDH, DDC, PRMT5, PRMT1, ENSVVUG00000000027, METTL15, PRMT6, TFB2M, TRMT11, METTL6, ENSVVUG00000002395, FBLL1, NSUN6, MRM2, METTL2A, EEF1AKMT2, FTSJ3, FBL, EEF1AKMT1, TYW3, METTL4, TARBP1, ENSVVUG00000007481, TFB1M, TRMT10A, SMYD2, METTL14, METTL17, PRMT9, HEMK2, LCMT2, PRMT3, EMG1, METTL21A, ETFBKMT, PRMT7, LOC112907898, ALKBH8, NDUFAF5, ENSVVUG00000014500, METTL13, NSUN7, METTL23, METTL8, METTL5, EEF1AKMT3, METTL22, FTSJ1, CMTR2, ENSVVUG00000017717, TGS1, PRMT8, MRM1, TRMT9B, TRMT10B, PRMT2, METTL21C, COQ5, NSUN3, MRM3, TRMT10C, METTL16, TRMT13, EHMT2, MEPCE, ENSVVUG00000023470, BCDIN3D, LOC112922417, SETD6, LCMT1, RRP8, NSUN5, BUD23, TMT1A, METTL18, ENSVVUG00000027782, HEMK1, EHMT1, VCPKMT, CSKMT, LOC112926001, AOC1, MAOA, MAOB, ENSVVUG00000003042, ALDH9A1, ALDH2, ENSVVUG00000015888, ALDH1B1, ENSVVUG00000030039, ENSVVUG00000030040, ALDH7A1, LRRC51, COMT, GOT1L1, LOC112914066, LOC112914067, LOC112914069, LOC112918367, LOC112918276, MGST1, GSTZ1, GSTO1, LOC112915906, HPGDS, MGST3, LOC112932738, GSTK1, LOC112909485, ENSVVUG00000019441, MGST2, LOC112913752, ENSVVUG00000024944, TAT, GOT1, GOT2, HPD, MIF, TH, TYR, DBH, PNMT, ALDH1A3, ALDH3A1, LOC112932644, ADH4, LOC112932667, ADHFE1, AOC2, LOC112910792, ENSVVUG00000023935, IL4I1, HGD, FAH, LOC112923689, LOC112923691, LOC112933538, ENSVVUG00000010851, ENSVVUG00000010856, LOC112933529, LOC112925484, ENSVVUG00000025415, PXDN, EPX, LPO, PRDX6, PXDNL, TPO, MPO, CRYZ, ENSVVUG00000013883, DIO2, DIO1, ENSVVUG00000028615, SULT4A1, CHST9, SULT1B1, UST, ENSVVUG00000006866, NDST1, LOC112931013, LOC112930966, HS6ST1, LOC112929150, LOC112929020, ENSVVUG00000013860, CHST7, CHST8, CHST4, CHST2, GAL3ST2, NDST2, GAL3ST4, GAL3ST3, CHST10, HS2ST1, STS, DCT, TYRP1